# Purine metabolism - Mycolicibacter virginiensis
KEGG pathway mvm00230
Organism: Mycolicibacter virginiensis (Prokaryotes > Bacteria > Actinomycetota > Mycolicibacter)
Projected from a reference pathway through KEGG orthologs, so not all of it need apply to this organism.
Class: Metabolism > Nucleotide metabolism

[De novo purine biosynthesis, PRPP + glutamine => IMP (module M00048, complete in this genome)]
1) 5-Phospho-alpha-D-ribose 1-diphosphate + L-Glutamine => 5-Phosphoribosylamine. 5-Phosphoribosylamine + Diphosphate + L-Glutamate <=> L-Glutamine + 5-Phospho-alpha-D-ribose 1-diphosphate + H2O (R01072, EC 2.4.2.14). Catalysed by amidophosphoribosyltransferase: purF (MJO54_20055).
2) 5-Phosphoribosylamine => 5'-Phosphoribosylglycinamide. ATP + 5-Phosphoribosylamine + Glycine <=> ADP + Orthophosphate + 5'-Phosphoribosylglycinamide (R04144, EC 6.3.4.13). Catalysed by phosphoribosylamine---glycine ligase: purD (MJO54_20200).
3) 5'-Phosphoribosylglycinamide => 5'-Phosphoribosyl-N-formylglycinamide. 10-Formyltetrahydrofolate + 5'-Phosphoribosylglycinamide <=> Tetrahydrofolate + 5'-Phosphoribosyl-N-formylglycinamide (R04325, EC 2.1.2.2). Catalysed by phosphoribosylglycinamide formyltransferase 1: purN (MJO54_05085). Alternatively: Formate + ATP + 5'-Phosphoribosylglycinamide <=> ADP + Orthophosphate + 5'-Phosphoribosyl-N-formylglycinamide (R06974, EC 6.3.1.21). Catalysed by phosphoribosylglycinamide formyltransferase 2: purT (MJO54_01895).
4) 5'-Phosphoribosyl-N-formylglycinamide => 2-(Formamido)-N1-(5'-phosphoribosyl)acetamidine. ATP + 5'-Phosphoribosyl-N-formylglycinamide + L-Glutamine + H2O <=> ADP + Orthophosphate + 2-(Formamido)-N1-(5'-phosphoribosyl)acetamidine + L-Glutamate (R04463, EC 6.3.5.3). Catalysed by phosphoribosylformylglycinamidine synthase subunit PurS: purS (MJO54_20100); phosphoribosylformylglycinamidine synthase subunit PurQ / glutaminase: purQ (MJO54_20095); phosphoribosylformylglycinamidine synthase subunit PurL: purL (MJO54_20075).
5) 2-(Formamido)-N1-(5'-phosphoribosyl)acetamidine => Aminoimidazole ribotide. ATP + 2-(Formamido)-N1-(5'-phosphoribosyl)acetamidine <=> ADP + Orthophosphate + Aminoimidazole ribotide (R04208, EC 6.3.3.1). Catalysed by phosphoribosylformylglycinamidine cyclo-ligase: purM (MJO54_19985).
6) Aminoimidazole ribotide => 5-Carboxyamino-1-(5-phospho-D-ribosyl)imidazole. ATP + Aminoimidazole ribotide + HCO3- <=> ADP + Orthophosphate + 5-Carboxyamino-1-(5-phospho-D-ribosyl)imidazole (R07404, EC 6.3.4.18). Catalysed by 5-(carboxyamino)imidazole ribonucleotide synthase: MJO54_17175.
7) 5-Carboxyamino-1-(5-phospho-D-ribosyl)imidazole <=> 1-(5-Phospho-D-ribosyl)-5-amino-4-imidazolecarboxylate (R07405, EC 5.4.99.18). Catalysed by 5-(carboxyamino)imidazole ribonucleotide mutase: purE (MJO54_17170).
8) 1-(5-Phospho-D-ribosyl)-5-amino-4-imidazolecarboxylate <=> 1-(5'-Phosphoribosyl)-5-amino-4-(N-succinocarboxamide)-imidazole. ATP + 1-(5-Phospho-D-ribosyl)-5-amino-4-imidazolecarboxylate + L-Aspartate <=> ADP + Orthophosphate + 1-(5'-Phosphoribosyl)-5-amino-4-(N-succinocarboxamide)-imidazole (R04591, EC 6.3.2.6). Catalysed by phosphoribosylaminoimidazole-succinocarboxamide synthase: MJO54_20135.
9) 1-(5'-Phosphoribosyl)-5-amino-4-(N-succinocarboxamide)-imidazole <=> 1-(5'-Phosphoribosyl)-5-amino-4-imidazolecarboxamide. 1-(5'-Phosphoribosyl)-5-amino-4-(N-succinocarboxamide)-imidazole <=> Fumarate + 1-(5'-Phosphoribosyl)-5-amino-4-imidazolecarboxamide (R04559, EC 4.3.2.2). Catalysed by adenylosuccinate lyase: purB (MJO54_20155).
10) 1-(5'-Phosphoribosyl)-5-amino-4-imidazolecarboxamide => 1-(5'-Phosphoribosyl)-5-formamido-4-imidazolecarboxamide. 10-Formyltetrahydrofolate + 1-(5'-Phosphoribosyl)-5-amino-4-imidazolecarboxamide <=> Tetrahydrofolate + 1-(5'-Phosphoribosyl)-5-formamido-4-imidazolecarboxamide (R04560, EC 2.1.2.3). Catalysed by phosphoribosylaminoimidazolecarboxamide formyltransferase / IMP cyclohydrolase: purH (MJO54_05090).
11) 1-(5'-Phosphoribosyl)-5-formamido-4-imidazolecarboxamide <=> IMP. IMP + H2O <=> 1-(5'-Phosphoribosyl)-5-formamido-4-imidazolecarboxamide (R01127, EC 3.5.4.10). Catalysed by phosphoribosylaminoimidazolecarboxamide formyltransferase / IMP cyclohydrolase: purH.

[Guanine ribonucleotide biosynthesis, IMP => GDP,GTP (module M00050, complete in this genome)]
1) IMP => Xanthosine 5'-phosphate. IMP + NAD+ + H2O <=> Xanthosine 5'-phosphate + NADH + H+ (R01130, EC 1.1.1.205). Catalysed by IMP dehydrogenase: MJO54_18315, guaB (MJO54_18320).
2) Xanthosine 5'-phosphate => GMP. ATP + Xanthosine 5'-phosphate + Ammonia <=> AMP + Diphosphate + GMP (R01230, EC 6.3.5.2). Catalysed by GMP synthase (glutamine-hydrolysing): guaA (MJO54_18295). Alternatively: ATP + Xanthosine 5'-phosphate + L-Glutamine + H2O <=> AMP + Diphosphate + GMP + L-Glutamate (R01231, EC 6.3.5.2). Catalysed by GMP synthase (glutamine-hydrolysing): guaA.
3) GMP <=> GDP. ATP + GMP <=> ADP + GDP (R00332, EC 2.7.4.8). Catalysed by guanylate kinase: gmk (MJO54_12870).
4) GDP <=> GTP. ATP + GDP <=> ADP + GTP (R00330, EC 2.7.4.6). Catalysed by nucleoside-diphosphate kinase: ndk (MJO54_08040).

[Adenine ribonucleotide biosynthesis, IMP => ADP,ATP (module M00049, complete in this genome)]
1) IMP => N6-(1,2-Dicarboxyethyl)-AMP. GTP + IMP + L-Aspartate <=> GDP + Orthophosphate + N6-(1,2-Dicarboxyethyl)-AMP (R01135, EC 6.3.4.4). Catalysed by adenylosuccinate synthase: MJO54_01875.
2) N6-(1,2-Dicarboxyethyl)-AMP => AMP. N6-(1,2-Dicarboxyethyl)-AMP <=> Fumarate + AMP (R01083, EC 4.3.2.2). Catalysed by adenylosuccinate lyase: purB.
3) AMP <=> ADP. ATP + AMP <=> 2 ADP (R00127, EC 2.7.4.3). Catalysed by adenylate kinase: MJO54_18830.
4) ADP <=> ATP. ATP + NDP <=> ADP + Nucleoside triphosphate (R00331, EC 2.7.4.6). Catalysed by nucleoside-diphosphate kinase: ndk.

[Deoxyribonucleotide biosynthesis, ADP/GDP/CDP/UDP => dATP/dGTP/dCTP/dUTP (module M00053, complete in this genome)]
1) ADP => dADP. dADP + Thioredoxin disulfide + H2O <=> Thioredoxin + ADP (R02017, EC 1.17.4.1). Catalysed by ribonucleoside-diphosphate reductase alpha chain: nrdE (MJO54_16050); ribonucleoside-diphosphate reductase beta chain: nrdF (MJO54_15935), nrdF (MJO54_15995).
2) dADP <=> dATP. ATP + dADP <=> ADP + dATP (R01137, EC 2.7.4.6). Catalysed by nucleoside-diphosphate kinase: ndk.
3) New starting compound: GDP => dGDP. dGDP + Thioredoxin disulfide + H2O <=> GDP + Thioredoxin (R02019, EC 1.17.4.1). Catalysed by ribonucleoside-diphosphate reductase alpha chain: nrdE; ribonucleoside-diphosphate reductase beta chain: nrdF.
4) dGDP <=> dGTP. ATP + dGDP <=> ADP + dGTP (R01857, EC 2.7.4.6). Catalysed by nucleoside-diphosphate kinase: ndk.
5) New starting compound: CDP => dCDP. dCDP + Thioredoxin disulfide + H2O <=> Thioredoxin + CDP (R02024, EC 1.17.4.1). Catalysed by ribonucleoside-diphosphate reductase alpha chain: nrdE; ribonucleoside-diphosphate reductase beta chain: nrdF.
6) dCDP => dCTP. ATP + dCDP <=> ADP + dCTP (R02326, EC 2.7.4.6). Catalysed by nucleoside-diphosphate kinase: ndk.
7) New starting compound: UDP => dUDP. dUDP + Thioredoxin disulfide + H2O <=> Thioredoxin + UDP (R02018, EC 1.17.4.1). Catalysed by ribonucleoside-diphosphate reductase alpha chain: nrdE; ribonucleoside-diphosphate reductase beta chain: nrdF.
8) dUDP => dUTP. ATP + dUDP <=> ADP + dUTP (R02331, EC 2.7.4.6). Catalysed by nucleoside-diphosphate kinase: ndk.

[Further reactions]
Adenosine => Inosine. Adenosine + H2O <=> Inosine + Ammonia (R01560, EC 3.5.4.4). Catalysed by adenosine deaminase: MJO54_17780; purine-nucleoside/S-methyl-5'-thioadenosine phosphorylase / adenosine deaminase: pgeF (MJO54_09800).
Inosine <=> Hypoxanthine. Inosine + Orthophosphate <=> Hypoxanthine + alpha-D-Ribose 1-phosphate (R01863, EC 2.4.2.1). Catalysed by purine-nucleoside phosphorylase: MJO54_17735; purine-nucleoside/S-methyl-5'-thioadenosine phosphorylase / adenosine deaminase: pgeF.
Guanosine <=> Guanine. Guanosine + Orthophosphate <=> Guanine + alpha-D-Ribose 1-phosphate (R02147, EC 2.4.2.1). Catalysed by purine-nucleoside phosphorylase: MJO54_17735; purine-nucleoside/S-methyl-5'-thioadenosine phosphorylase / adenosine deaminase: pgeF.
D-Ribose 5-phosphate => 5-Phospho-alpha-D-ribose 1-diphosphate. ATP + D-Ribose 5-phosphate <=> AMP + 5-Phospho-alpha-D-ribose 1-diphosphate (R01049, EC 2.7.6.1). Catalysed by ribose-phosphate pyrophosphokinase: MJO54_05515.
1-(5'-Phosphoribosyl)-5-amino-4-imidazolecarboxamide <=> 5-Amino-4-imidazolecarboxyamide. 1-(5'-Phosphoribosyl)-5-amino-4-imidazolecarboxamide + Diphosphate <=> 5-Amino-4-imidazolecarboxyamide + 5-Phospho-alpha-D-ribose 1-diphosphate (R04378, EC 2.4.2.7). Catalysed by adenine phosphoribosyltransferase: MJO54_13170.
Hypoxanthine => IMP. IMP + Diphosphate <=> Hypoxanthine + 5-Phospho-alpha-D-ribose 1-diphosphate (R01132, EC 2.4.2.8). Catalysed by hypoxanthine phosphoribosyltransferase: hpt (MJO54_21240).
Adenine <=> Deoxyadenosine. Deoxyadenosine + Orthophosphate <=> Adenine + 2-Deoxy-D-ribose 1-phosphate (R02557, EC 2.4.2.1). Catalysed by purine-nucleoside phosphorylase: MJO54_17735.
dAMP <=> dADP. ATP + dAMP <=> ADP + dADP (R01547, EC 2.7.4.3). Catalysed by adenylate kinase: MJO54_18830.
Deoxyadenosine => Deoxyinosine. Deoxyadenosine + H2O <=> Deoxyinosine + Ammonia (R02556, EC 3.5.4.4). Catalysed by adenosine deaminase: MJO54_17780.
Deoxyinosine <=> Hypoxanthine. Deoxyinosine + Orthophosphate <=> Hypoxanthine + 2-Deoxy-D-ribose 1-phosphate (R02748, EC 2.4.2.1). Catalysed by purine-nucleoside phosphorylase: MJO54_17735.
AMP <=> Adenine. AMP + Diphosphate <=> Adenine + 5-Phospho-alpha-D-ribose 1-diphosphate (R00190, EC 2.4.2.7). Catalysed by adenine phosphoribosyltransferase: MJO54_13170.
Inosine => Hypoxanthine. Inosine + H2O <=> Hypoxanthine + D-Ribose (R01770, EC 3.2.2.1). Catalysed by purine nucleosidase: MJO54_18265.
Adenosine <=> AMP. ATP + Adenosine <=> ADP + AMP (R00185, EC 2.7.1.20). Catalysed by adenosine kinase: MJO54_09550.
Adenosine => Adenine. Adenosine + H2O <=> Adenine + D-Ribose (R01245, EC 3.2.2.1). Catalysed by purine nucleosidase: MJO54_18265.
Adenosine <=> Adenine. Adenosine + Orthophosphate <=> Adenine + alpha-D-Ribose 1-phosphate (R01561, EC 2.4.2.1). Catalysed by purine-nucleoside phosphorylase: MJO54_17735; purine-nucleoside/S-methyl-5'-thioadenosine phosphorylase / adenosine deaminase: pgeF.
Xanthine => Xanthosine 5'-phosphate. Xanthosine 5'-phosphate + Diphosphate <=> Xanthine + 5-Phospho-alpha-D-ribose 1-diphosphate (R02142, EC 2.4.2.8). Catalysed by hypoxanthine phosphoribosyltransferase: hpt.
Xanthosine => Xanthine. Xanthosine + H2O <=> Xanthine + D-Ribose (R02143, EC 3.2.2.1). Catalysed by purine nucleosidase: MJO54_18265.
Xanthosine <=> Xanthine. Xanthosine + Orthophosphate <=> Xanthine + alpha-D-Ribose 1-phosphate (R02297, EC 2.4.2.1). Catalysed by purine-nucleoside phosphorylase: MJO54_17735.
ADP => P1,P4-Bis(5'-adenosyl)tetraphosphate. ADP + ATP <=> Orthophosphate + P1,P4-Bis(5'-adenosyl)tetraphosphate (R00126, EC 2.7.7.53). Catalysed by ATP adenylyltransferase: MJO54_13370.
ATP => AMP. ATP + H2O <=> AMP + Diphosphate (R00087, EC 3.6.1.9). Catalysed by nucleoside triphosphate diphosphatase: MJO54_05540.
ATP => 3',5'-Cyclic AMP. ATP <=> 3',5'-Cyclic AMP + Diphosphate (R00089, EC 4.6.1.1). Catalysed by adenylate cyclase: MJO54_16985, MJO54_21390, MJO54_23395, MJO54_06980, MJO54_11955.
GMP => IMP. IMP + Ammonia + NADP+ <=> GMP + NADPH + H+ (R01134, EC 1.7.1.7). Catalysed by GMP reductase: MJO54_11105.
Guanosine => Guanine. Guanosine + H2O <=> Guanine + D-Ribose (R01677, EC 3.2.2.1). Catalysed by purine nucleosidase: MJO54_18265.
Guanine => GMP. GMP + Diphosphate <=> Guanine + 5-Phospho-alpha-D-ribose 1-diphosphate (R01229, EC 2.4.2.8). Catalysed by hypoxanthine phosphoribosyltransferase: hpt.
dGTP => dGMP. dGTP + H2O <=> dGMP + Diphosphate (R01855, EC 3.6.1.-). Catalysed by XTP/dITP diphosphohydrolase: MJO54_07450.
dGMP <=> dGDP. ATP + dGMP <=> ADP + dGDP (R02090, EC 2.7.4.8). Catalysed by guanylate kinase: gmk.
N6-Succino-2-amino-2'-deoxyadenylate => dZMP. N6-Succino-2-amino-2'-deoxyadenylate <=> dZMP + Fumarate (R12851, EC 4.3.2.2). Catalysed by adenylosuccinate lyase: purB.
dZMP => dZDP. dZMP + ATP <=> dZDP + ADP (R12852, EC 2.7.4.8). Catalysed by guanylate kinase: gmk.
dZDP => dZTP. dZDP + ATP <=> dZTP + ADP (R12853, EC 2.7.4.6). Catalysed by nucleoside-diphosphate kinase: ndk.
Deoxyguanosine <=> Guanine. Deoxyguanosine + Orthophosphate <=> Guanine + 2-Deoxy-D-ribose 1-phosphate (R01969, EC 2.4.2.1). Catalysed by purine-nucleoside phosphorylase: MJO54_17735.
dGTP => Deoxyguanosine. dGTP + H2O <=> Deoxyguanosine + Triphosphate (R01856, EC 3.1.5.1). Catalysed by dGTPase: MJO54_08710.
GTP => GMP. GTP + H2O <=> GMP + Diphosphate (R00426, EC 3.6.1.9). Catalysed by nucleoside triphosphate diphosphatase: MJO54_05540.
GTP => Guanosine 3'-diphosphate 5'-triphosphate. ATP + GTP <=> AMP + Guanosine 3'-diphosphate 5'-triphosphate (R00429, EC 2.7.6.5). Catalysed by GTP diphosphokinase / guanosine-3',5'-bis(diphosphate) 3'-diphosphatase: MJO54_13165.
Guanosine 3'-diphosphate 5'-triphosphate <=> Guanosine 3',5'-bis(diphosphate). Guanosine 3'-diphosphate 5'-triphosphate + H2O <=> Guanosine 3',5'-bis(diphosphate) + Orthophosphate (R03409, EC 3.6.1.11, 3.6.1.40). Catalysed by exopolyphosphatase / guanosine-5'-triphosphate,3'-diphosphate pyrophosphatase: MJO54_02845, MJO54_05580.
Guanosine 3',5'-bis(diphosphate) <=> GDP. Guanosine 3',5'-bis(diphosphate) + H2O <=> GDP + Diphosphate (R00336, EC 3.1.7.2). Catalysed by GTP diphosphokinase / guanosine-3',5'-bis(diphosphate) 3'-diphosphatase: MJO54_13165.
GTP => 3',5'-Cyclic GMP. GTP <=> 3',5'-Cyclic GMP + Diphosphate (R00434, EC 4.6.1.1). Catalysed by adenylate cyclase: MJO54_16985, MJO54_21390, MJO54_23395, MJO54_06980, MJO54_11955.
IDP <=> ITP. ATP + IDP <=> ADP + ITP (R00722, EC 2.7.4.6). Catalysed by nucleoside-diphosphate kinase: ndk.
ITP => IMP. ITP + H2O <=> IMP + Diphosphate (R00720, EC 3.6.1.66). Catalysed by XTP/dITP diphosphohydrolase: MJO54_07450; nucleoside triphosphate diphosphatase: MJO54_05540.
XTP => Xanthosine 5'-phosphate. XTP + H2O <=> Xanthosine 5'-phosphate + Diphosphate (R02720, EC 3.6.1.66). Catalysed by XTP/dITP diphosphohydrolase: MJO54_07450.
dIDP <=> dITP. ATP + dIDP <=> ADP + dITP (R03530, EC 2.7.4.6). Catalysed by nucleoside-diphosphate kinase: ndk.
dITP => 2'-Deoxyinosine 5'-phosphate. dITP + H2O <=> 2'-Deoxyinosine 5'-phosphate + Diphosphate (R03531, EC 3.6.1.66). Catalysed by XTP/dITP diphosphohydrolase: MJO54_07450.
Sulfate => Adenylyl sulfate. ATP + Sulfate <=> Diphosphate + Adenylyl sulfate (R00529, EC 2.7.7.4). Catalysed by bifunctional enzyme CysN/CysC: cysC (MJO54_07100); sulfate adenylyltransferase subunit 2: cysD (MJO54_07095).
Adenylyl sulfate => 3'-Phosphoadenylyl sulfate. ATP + Adenylyl sulfate <=> ADP + 3'-Phosphoadenylyl sulfate (R00509, EC 2.7.1.25). Catalysed by bifunctional enzyme CysN/CysC: cysC.
Adenylyl sulfate => P1,P4-Bis(5'-adenosyl)tetraphosphate. Adenylyl sulfate + ATP <=> Sulfate + P1,P4-Bis(5'-adenosyl)tetraphosphate (R01618, EC 2.7.7.53). Catalysed by ATP adenylyltransferase: MJO54_13370.

[Compounds on the reference map, across all species]
ATP; ADP; CO2; Ammonia; AMP; GDP; Glycine; DNA; GTP; RNA; Glyoxylate; 3'-Phosphoadenylyl sulfate; Adenosine 3',5'-bisphosphate; Sulfate; L-Glutamine; ITP; Urea; IDP; D-Ribose 5-phosphate; 5-Phospho-alpha-D-ribose 1-diphosphate; IMP; dATP; GMP; Adenine; Carbamoyl phosphate; dADP; Oxalate; Adenosine; Adenylyl sulfate; Guanine; Hypoxanthine; dGTP; HCO3-; Inosine; ADP-ribose; Deoxyguanosine; dAMP; dGDP; dGMP; Urate; Xanthine; Guanosine; Allantoate; Deoxyadenosine; 3',5'-Cyclic AMP; (S)-Ureidoglycolate; alpha-D-Ribose 1-phosphate; Xanthosine 5'-phosphate; XTP; Oxalureate; 3',5'-Cyclic GMP; Guanosine 3',5'-bis(diphosphate); P1,P4-Bis(5'-adenosyl)tetraphosphate; P1,P4-Bis(5'-guanosyl) tetraphosphate; dIDP; dITP; 3'-AMP; Oxamate; Xanthosine; (S)-Ureidoglycine; (R)(-)-Allantoin; (S)-Allantoin; 2',3'-Cyclic AMP; N-Formiminoglycine; 5-Phosphoribosylamine; Aminoimidazole ribotide; Adenosine tetraphosphate; Inosine 5'-tetraphosphate; N6-(1,2-Dicarboxyethyl)-AMP; 5'-Phosphoribosylglycinamide; 5-Amino-4-imidazolecarboxyamide; 5'-Phosphoribosyl-N-formylglycinamide; P1,P4-Bis(5'-xanthosyl) tetraphosphate; Guanosine 3'-diphosphate 5'-triphosphate; 2-(Formamido)-N1-(5'-phosphoribosyl)acetamidine; 1-(5'-Phosphoribosyl)-5-amino-4-imidazolecarboxamide; 1-(5'-Phosphoribosyl)-5-formamido-4-imidazolecarboxamide; 1-(5-Phospho-D-ribosyl)-5-amino-4-imidazolecarboxylate; 1-(5'-Phosphoribosyl)-5-amino-4-(N-succinocarboxamide)-imidazole; 5-Aminoimidazole; Deoxyinosine; Urate-3-ribonucleoside; 5-Ureido-4-imidazole carboxylate; 5-Amino-4-imidazole carboxylate; Acetyl adenylate; Guanosine 3'-phosphate; 2',3'-Cyclic GMP; Imidazolone; 2'-Deoxyinosine 5'-phosphate; P1,P3-Bis(5'-adenosyl) triphosphate; 5'-Benzoylphosphoadenosine; 5'-Butyrylphosphoinosine; 5-Hydroxyisourate; 5-Hydroxy-2-oxo-4-ureido-2,5-dihydro-1H-imidazole-5-carboxylate; 5-Carboxyamino-1-(5-phospho-D-ribosyl)imidazole; N6-Succino-2-amino-2'-deoxyadenylate; dZMP; dZDP; dZTP; 8-Hydroxyadenine; 2,8-Dihydroxyadenine

[Modules complete in this genome]
De novo purine biosynthesis, PRPP + glutamine => IMP (M00048)
Adenine ribonucleotide biosynthesis, IMP => ADP,ATP (M00049)
Guanine ribonucleotide biosynthesis, IMP => GDP,GTP (M00050)
Deoxyribonucleotide biosynthesis, ADP/GDP/CDP/UDP => dATP/dGTP/dCTP/dUTP (M00053)
PRPP biosynthesis, ribose-5P => PRPP (M00005)

[Related pathways]
Pentose phosphate pathway; Arginine biosynthesis; Alanine, aspartate and glutamate metabolism; Glycine, serine and threonine metabolism; Histidine metabolism; Glyoxylate and dicarboxylate metabolism; Thiamine metabolism; Riboflavin metabolism; Folate biosynthesis
